Organism: Vibrio proteolyticus NBRC 13287. Proteins placed by automatic annotation (unreviewed entries).

Sub-pathway: 3-deoxy-D-manno-octulosonate from D-ribulose 5-phosphate
Step 2 of 3: 3-deoxy-8-phosphooctulonate synthase (EC 2.5.1.55). Genes: kdsA (VPR01S_33_00020, U3BIP2)
  D-arabinose 5-phosphate + phosphoenolpyruvate + H2O = 3-deoxy-alpha-D-manno-2-octulosonate-8-phosphate + phosphate [RHEA:14053]

Pathway: 3-deoxy-D-manno-octulosonate biosynthesis (carbohydrate biosynthesis) in Vibrio proteolyticus NBRC 13287.
